# Citrate cycle (TCA cycle) - Phytophthora infestans
KEGG pathway pif00020
Organism: Phytophthora infestans (Eukaryotes > Protists > Stramenopiles > Oomycetes)
Genes are placed on KEGG's reference pathway by orthology. The organism may not use every step.
Class: Metabolism > Carbohydrate metabolism

The citrate cycle (TCA cycle, Krebs cycle) is an important aerobic pathway for the final steps of the oxidation of carbohydrates and fatty acids. The cycle starts with acetyl-CoA, the activated form of acetate, derived from glycolysis and pyruvate oxidation for carbohydrates and from beta oxidation of fatty acids. The two-carbon acetyl group in acetyl-CoA is transferred to the four-carbon compound of oxaloacetate to form the six-carbon compound of citrate. In a series of reactions two carbons in citrate are oxidized to CO2 and the reaction pathway supplies NADH for use in the oxidative phosphorylation and other metabolic processes. The pathway also supplies important precursor metabolites including 2-oxoglutarate. At the end of the cycle the remaining four-carbon part is transformed back to oxaloacetate. According to the genome sequence data, many organisms seem to lack genes for the full cycle, but contain genes for specific segments.

## Citrate cycle (TCA cycle, Krebs cycle) (module M00009, complete in this genome)
Step 1: Acetyl-CoA + Oxaloacetate <=> Citrate. Citrate + CoA <=> Acetyl-CoA + H2O + Oxaloacetate (R00351, EC 2.3.3.1). Catalysed by citrate synthase: PITG_02049.
Step 2: Citrate <=> Isocitrate. Citrate <=> cis-Aconitate + H2O (R01325, EC 4.2.1.3). Catalysed by aconitate hydratase: PITG_18048. Then: Isocitrate <=> cis-Aconitate + H2O (R01900, EC 4.2.1.3). Catalysed by aconitate hydratase: PITG_18048. Alternatively: Citrate <=> Isocitrate (R01324, EC 4.2.1.3). Catalysed by aconitate hydratase: PITG_18048.
Step 3: Isocitrate => 2-Oxoglutarate. Isocitrate + NADP+ <=> Oxalosuccinate + NADPH + H+ (R01899, EC 1.1.1.42). Catalysed by isocitrate dehydrogenase: PITG_07056, PITG_23158. Then: Oxalosuccinate <=> 2-Oxoglutarate + CO2 (R00268, EC 1.1.1.42). Catalysed by isocitrate dehydrogenase: PITG_07056, PITG_23158. Alternatively: Isocitrate + NADP+ <=> 2-Oxoglutarate + CO2 + NADPH + H+ (R00267, EC 1.1.1.42). Catalysed by isocitrate dehydrogenase: PITG_07056, PITG_23158.
Step 4: 2-Oxoglutarate + Enzyme N6-(lipoyl)lysine => [Dihydrolipoyllysine-residue succinyltransferase] S-succinyldihydrolipoyllysine. 2-Oxoglutarate + Thiamin diphosphate <=> 3-Carboxy-1-hydroxypropyl-ThPP + CO2 (R00621, EC 1.2.4.2). Catalysed by 2-oxoglutarate dehydrogenase E1 component: PITG_16966, PITG_19191. Then: 3-Carboxy-1-hydroxypropyl-ThPP + Enzyme N6-(lipoyl)lysine <=> [Dihydrolipoyllysine-residue succinyltransferase] S-succinyldihydrolipoyllysine + Thiamin diphosphate (R03316, EC 1.2.4.2). Catalysed by 2-oxoglutarate dehydrogenase E1 component: PITG_16966, PITG_19191. Alternatively: 2-Oxoglutarate + Enzyme N6-(lipoyl)lysine <=> [Dihydrolipoyllysine-residue succinyltransferase] S-succinyldihydrolipoyllysine + CO2 (R01700, EC 1.2.4.2). Catalysed by 2-oxoglutarate dehydrogenase E1 component: PITG_16966, PITG_19191.
Step 5: [Dihydrolipoyllysine-residue succinyltransferase] S-succinyldihydrolipoyllysine <=> Succinyl-CoA + Enzyme N6-(dihydrolipoyl)lysine. Succinyl-CoA + Enzyme N6-(dihydrolipoyl)lysine <=> CoA + [Dihydrolipoyllysine-residue succinyltransferase] S-succinyldihydrolipoyllysine (R02570, EC 2.3.1.61). Catalysed by 2-oxoglutarate dehydrogenase E2 component (dihydrolipoamide succinyltransferase): PITG_15705, PITG_22743.
Step 6: Enzyme N6-(dihydrolipoyl)lysine <=> Enzyme N6-(lipoyl)lysine. Enzyme N6-(dihydrolipoyl)lysine + NAD+ <=> Enzyme N6-(lipoyl)lysine + NADH + H+ (R07618, EC 1.8.1.4). Catalysed by dihydrolipoyl dehydrogenase: PITG_15359, PITG_18935.
Step 7: Succinyl-CoA <=> Succinate. GTP + Succinate + CoA <=> GDP + Orthophosphate + Succinyl-CoA (R00432, EC 6.2.1.4). Catalysed by succinyl-CoA synthetase alpha subunit: PITG_02026; succinyl-CoA synthetase beta subunit: PITG_08881. Alternatively: ITP + Succinate + CoA <=> IDP + Orthophosphate + Succinyl-CoA (R00727, EC 6.2.1.4). Catalysed by succinyl-CoA synthetase alpha subunit: PITG_02026; succinyl-CoA synthetase beta subunit: PITG_08881.
Step 8: Succinate <=> Fumarate. Quinone + Succinate <=> Hydroquinone + Fumarate (R02164, EC 1.3.5.1). Catalysed by succinate dehydrogenase (ubiquinone) flavoprotein subunit: PITG_18354; succinate dehydrogenase (ubiquinone) iron-sulfur subunit: PITG_10951; succinate dehydrogenase (ubiquinone) cytochrome b560 subunit: PITG_12905; succinate dehydrogenase (ubiquinone) membrane anchor subunit: PITG_11452.
Step 9: Fumarate <=> (S)-Malate. (S)-Malate <=> Fumarate + H2O (R01082, EC 4.2.1.2). Catalysed by fumarate hydratase, class II: PITG_06604.
Step 10: (S)-Malate <=> Oxaloacetate. (S)-Malate + NAD+ <=> Oxaloacetate + NADH + H+ (R00342, EC 1.1.1.37). Catalysed by malate dehydrogenase: PITG_15476; malate dehydrogenase: PITG_13614.

## Pyruvate oxidation, pyruvate => acetyl-CoA (module M00307, complete in this genome)
Step 1: Pyruvate + Thiamin diphosphate => 2-(alpha-Hydroxyethyl)thiamine diphosphate. Pyruvate + Thiamin diphosphate <=> 2-(alpha-Hydroxyethyl)thiamine diphosphate + CO2 (R00014, EC 1.2.4.1). Catalysed by pyruvate dehydrogenase E1 component subunit alpha: PITG_03277; pyruvate dehydrogenase E1 component subunit beta: PITG_19161.
Step 2: 2-(alpha-Hydroxyethyl)thiamine diphosphate + Enzyme N6-(lipoyl)lysine <=> [Dihydrolipoyllysine-residue acetyltransferase] S-acetyldihydrolipoyllysine + Thiamin diphosphate (R03270, EC 1.2.4.1). Catalysed by pyruvate dehydrogenase E1 component subunit alpha: PITG_03277; pyruvate dehydrogenase E1 component subunit beta: PITG_19161.
Step 3: [Dihydrolipoyllysine-residue acetyltransferase] S-acetyldihydrolipoyllysine <=> Acetyl-CoA + Enzyme N6-(dihydrolipoyl)lysine. Acetyl-CoA + Enzyme N6-(dihydrolipoyl)lysine <=> CoA + [Dihydrolipoyllysine-residue acetyltransferase] S-acetyldihydrolipoyllysine (R02569, EC 2.3.1.12). Catalysed by pyruvate dehydrogenase E2 component (dihydrolipoyllysine-residue acetyltransferase): PITG_06108, PITG_11929.
  Alternative to steps 1-3: Pyruvate => Acetyl-CoA. Pyruvate + CoA + NAD+ <=> Acetyl-CoA + CO2 + NADH + H+ (R00209, EC 1.2.1.104). Catalysed by pyruvate dehydrogenase E1 component subunit alpha: PITG_03277; pyruvate dehydrogenase E1 component subunit beta: PITG_19161; dihydrolipoyl dehydrogenase: PITG_15359, PITG_18935; pyruvate dehydrogenase E2 component (dihydrolipoyllysine-residue acetyltransferase): PITG_06108, PITG_11929.
Step 4: Enzyme N6-(dihydrolipoyl)lysine <=> Enzyme N6-(lipoyl)lysine. Reaction R07618 (PITG_15359, PITG_18935), as in step 6 of module M00009.

## Further reactions
  Acetyl-CoA + Oxaloacetate <=> Citrate. ATP + Citrate + CoA <=> ADP + Orthophosphate + Acetyl-CoA + Oxaloacetate (R00352, EC 2.3.3.8). Catalysed by ATP citrate (pro-S)-lyase: PITG_18720.
  Pyruvate => Oxaloacetate. ATP + Pyruvate + HCO3- <=> ADP + Orthophosphate + Oxaloacetate (R00344, EC 6.4.1.1). Catalysed by pyruvate carboxylase: PITG_06448.

## Compounds on the reference map, across all species
Pyruvate; Acetyl-CoA; 2-Oxoglutarate; Oxaloacetate; Succinate; Thiamin diphosphate; Phosphoenolpyruvate; Succinyl-CoA; Fumarate; (S)-Malate; Citrate; Isocitrate; cis-Aconitate; 2-(alpha-Hydroxyethyl)thiamine diphosphate; Oxalosuccinate; 3-Carboxy-1-hydroxypropyl-ThPP; Enzyme N6-(lipoyl)lysine; Enzyme N6-(dihydrolipoyl)lysine; [Dihydrolipoyllysine-residue succinyltransferase] S-succinyldihydrolipoyllysine; [Dihydrolipoyllysine-residue acetyltransferase] S-acetyldihydrolipoyllysine

## Modules complete in this genome
  Citrate cycle, first carbon oxidation, oxaloacetate => 2-oxoglutarate (M00010)
  Citrate cycle, second carbon oxidation, 2-oxoglutarate => oxaloacetate (M00011)
  Citrate cycle (TCA cycle, Krebs cycle) (M00009)
  Pyruvate oxidation, pyruvate => acetyl-CoA (M00307)

## Related pathways
  Glycolysis / Gluconeogenesis; Ascorbate and aldarate metabolism; Fatty acid biosynthesis; Fatty acid elongation; Fatty acid degradation; Oxidative phosphorylation; Arginine biosynthesis; Alanine, aspartate and glutamate metabolism; Valine, leucine and isoleucine degradation; Tyrosine metabolism; D-Amino acid metabolism; Glyoxylate and dicarboxylate metabolism
